Riboflavin metabolism in Leptospirillum ferriphilum ML 04
Subsystem of EMBL GEMs Leptospirillum ferriphilum ML 04, a genome-scale metabolic model of Leptospirillum ferriphilum ML 04. It holds 3 reactions and 2 genes.
The model file names no subsystems; reactions are grouped by the subsystem or pathway that their identifiers have in BiGG, VMH, KEGG or MetaCyc, so a group may be only a fragment of its pathway.

- FMN + H2O → Phosphate + Riboflavin in the cytosol. ACP1 FMN (EC 3.1.3.2), encoded by WP_014959935.1.
- GTP + 3 H2O → Formate + 2 H+ + Diphosphate + 2 5 Diamino 6 hydroxy 4 5 phosphoribosylamino pyrimidine in the cytosol. GTP cyclohydrolase II, no gene assigned.
- H+ + H2O + 2 5 Diamino 6 hydroxy 4 5 phosphoribosylamino pyrimidine → 5-Amino-6-(5'-phosphoribosylamino)uracil + Ammonium in the cytosol. Diaminohydroxyphosphoribosylaminopyrimidine deaminase, encoded by WP_014961222.1.